A KEGG organism pathway
Organism: Alysiella filiformis (Prokaryotes > Bacteria > Betaproteobacteria > Alysiella)
Projected from a reference pathway through KEGG orthologs, so not all of it need apply to this organism.

Reactions:
- Phenylpyruvate <=> L-Phenylalanine. L-Phenylalanine + 2-Oxoglutarate <=> Phenylpyruvate + L-Glutamate (R00694, EC 2.6.1.1, 2.6.1.57, 2.6.1.9). Catalysed by aspartate aminotransferase: H3L97_08735; histidinol-phosphate aminotransferase: H3L97_05545; aromatic-amino-acid transaminase: H3L97_06480.
- D-Phenylalanine => Phenylpyruvate. D-Phenylalanine + H2O + Quinone <=> Phenylpyruvate + Ammonia + Hydroquinone (R01374, EC 1.4.5.1). Catalysed by D-amino-acid dehydrogenase: H3L97_03665.
- 2-Phenylacetamide => Phenylacetic acid. 2-Phenylacetamide + H2O <=> Phenylacetic acid + Ammonia (R02540, EC 3.5.1.4). Catalysed by amidase: H3L97_04800.
- L-Phenylalanine => 2-Phenylacetamide. L-Phenylalanine + Oxygen <=> 2-Phenylacetamide + CO2 (R00698, EC 1.11.1.21). Catalysed by catalase-peroxidase: katG (H3L97_05480).

The pathway described above: Phenylalanine metabolism - Alysiella filiformis
KEGG pathway aff00360
Class: Metabolism > Amino acid metabolism
